# KEGG_FUCOKINASE

Organism: Populus trichocarpa
Source: PlantGSEA

fucokinase

Genes (1):
Potri.014G101400
